Organism: Neptunomonas marina. Proteins placed by automatic annotation (unreviewed entries).

Sub-pathway: heme O from protoheme
Step 1 of 1: heme o synthase (EC 2.5.1.141). Genes: cyoE (EOE65_05830, A0A437QAR6)
  heme b + (2E,6E)-farnesyl diphosphate + H2O = Fe(II)-heme o + diphosphate [RHEA:28070]

Pathway: heme O biosynthesis (porphyrin-containing compound metabolism) in Neptunomonas marina.
